A KEGG organism pathway
Organism: Ochrobactrum sp. MT180101 (Prokaryotes > Bacteria > Alphaproteobacteria > Ochrobactrum)
The steps and any description are KEGG's general ones. This genome's genes are matched to them by orthology.

Reaction sequence 1 (genes listed for only part of it)
Step 1: D-Erythrose 4-phosphate <=> 4-Phospho-D-erythronate. Reaction R01825. No gene is listed for this step.
Step 2: 4-Phospho-D-erythronate <=> 2-Oxo-3-hydroxy-4-phosphobutanoate. Reaction R04210. No gene is listed for this step.
Step 3: 2-Oxo-3-hydroxy-4-phosphobutanoate <=> O-Phospho-4-hydroxy-L-threonine. O-Phospho-4-hydroxy-L-threonine + 2-Oxoglutarate <=> 2-Oxo-3-hydroxy-4-phosphobutanoate + L-Glutamate (R05085, EC 2.6.1.52). Catalysed by phosphoserine aminotransferase: HGK82_09970.
Step 4: O-Phospho-4-hydroxy-L-threonine => 2-Amino-3-oxo-4-phosphonooxybutyrate. O-Phospho-4-hydroxy-L-threonine + NAD+ <=> 2-Amino-3-oxo-4-phosphonooxybutyrate + NADH + H+ (R05681, EC 1.1.1.262). Catalysed by 4-hydroxythreonine-4-phosphate dehydrogenase: pdxA (HGK82_03085), HGK82_18610.
Step 5: 2-Amino-3-oxo-4-phosphonooxybutyrate => 3-Amino-2-oxopropyl phosphate. 2-Amino-3-oxo-4-phosphonooxybutyrate <=> 3-Amino-2-oxopropyl phosphate + CO2 (R07406, EC 1.1.1.262). Catalysed by 4-hydroxythreonine-4-phosphate dehydrogenase: pdxA, HGK82_18610.
Step 6: 3-Amino-2-oxopropyl phosphate => Pyridoxine phosphate. 3-Amino-2-oxopropyl phosphate + 1-Deoxy-D-xylulose 5-phosphate <=> Pyridoxine phosphate + Orthophosphate + 2 H2O (R05838, EC 2.6.99.2). Catalysed by pyridoxine 5-phosphate synthase: HGK82_07335.
Step 7: Pyridoxine phosphate => Pyridoxal phosphate. Pyridoxine phosphate + Oxygen <=> Hydrogen peroxide + Pyridoxal phosphate (R00278, EC 1.4.3.5). Catalysed by pyridoxamine 5'-phosphate oxidase: pdxH (HGK82_01935).

Further reactions
O-Phospho-4-hydroxy-L-threonine => 4-Hydroxy-L-threonine. O-Phospho-4-hydroxy-L-threonine + H2O <=> 4-Hydroxy-L-threonine + Orthophosphate (R05086, EC 4.2.3.1). Catalysed by threonine synthase: HGK82_02265.
Pyridoxal => Pyridoxal phosphate. ATP + Pyridoxal <=> ADP + Pyridoxal phosphate (R00174, EC 2.7.1.35). Catalysed by pyridoxine kinase: pdxY (HGK82_10685), pdxY (HGK82_13855).
Pyridoxine <=> Pyridoxal. Pyridoxine + Oxygen <=> Pyridoxal + Hydrogen peroxide (R01711, EC 1.4.3.5). Catalysed by pyridoxamine 5'-phosphate oxidase: pdxH.
Pyridoxine => Pyridoxine phosphate. ATP + Pyridoxine <=> ADP + Pyridoxine phosphate (R01909, EC 2.7.1.35). Catalysed by pyridoxine kinase: pdxY.
Pyridoxamine phosphate => Pyridoxal phosphate. Pyridoxamine phosphate + H2O + Oxygen <=> Pyridoxal phosphate + Ammonia + Hydrogen peroxide (R00277, EC 1.4.3.5). Catalysed by pyridoxamine 5'-phosphate oxidase: pdxH.
Pyridoxamine <=> Pyridoxal. Pyridoxamine + H2O + Oxygen <=> Pyridoxal + Ammonia + Hydrogen peroxide (R01710, EC 1.4.3.5). Catalysed by pyridoxamine 5'-phosphate oxidase: pdxH.
Pyridoxamine => Pyridoxamine phosphate. ATP + Pyridoxamine <=> ADP + Pyridoxamine phosphate (R02493, EC 2.7.1.35). Catalysed by pyridoxine kinase: pdxY.

This pathway is Vitamin B6 metabolism - Ochrobactrum sp. MT180101.
KEGG pathway ocr00750
Class: Metabolism > Metabolism of cofactors and vitamins
